7-cyano-7-deazaguanine biosynthesis in Clostridium butyricum E4 str. BoNT E BL5262

Class: Purine metabolism. Proteins placed by automatic annotation (unreviewed entries).

Member: 6-carboxytetrahydropterin synthase (EC 4.1.2.50). Genes: CLP_2312 (C4IIS6)
  7,8-dihydroneopterin 3'-triphosphate + H2O = 6-carboxy-5,6,7,8-tetrahydropterin + triphosphate + acetaldehyde + 2 H(+) [RHEA:27966]
Member: 7-carboxy-7-deazaguanine synthase (EC 4.3.99.3). Genes: queE (CLP_2311, C4IIS5)
  6-carboxy-5,6,7,8-tetrahydropterin + H(+) = 7-carboxy-7-carbaguanine + NH4(+) [RHEA:27974]
Member: 7-cyano-7-deazaguanine synthase (EC 6.3.4.20). Genes: queC (CLP_2309, C4IIS3)
  7-carboxy-7-carbaguanine + NH4(+) + 2 ATP = 7-cyano-7-carbaguanine + 2 AMP + 2 diphosphate + 2 H(+) [RHEA:27982]
